Pyruvate metabolism in Geobacter lovleyi SZ
Subsystem of EMBL GEMs Geobacter lovleyi SZ, a genome-scale metabolic model of Geobacter lovleyi SZ. It holds 8 reactions and 10 genes.
The model file names no subsystems; reactions are grouped by the subsystem or pathway that their identifiers have in BiGG, VMH, KEGG or MetaCyc, so a group may be only a fragment of its pathway.

reaction | equation | compartment | EC | gene rule | PMID
Acetate kinase | Acetate + ATP ⇌ Acetyl phosphate + ADP | cytosol | 2.7.2.15 | WP_012469810.1 | -
Phosphotransacetylase | Acetyl-CoA + Phosphate ⇌ Acetyl phosphate + CoA | cytosol | 2.3.1.8 | WP_012469280.1 or WP_012471062.1 | -
Pyruvate synthase | CoA + 2 Flavodoxin semi oxidized + Pyruvate → Acetyl-CoA + CO2 + 2 Flavodoxin reduced + H+ | cytosol | - | WP_012468453.1 | -
Acetaldehyde dehydrogenase (acetylating) | Acetaldehyde + CoA + NAD+ ⇌ Acetyl-CoA + H+ + NADH | cytosol | 1.2.1.10 | WP_012470910.1 | -
Acetaldehyde dehydrogenase | Acetyl-CoA + 2 H+ + 2 NADH → CoA + Ethanol + 2 NAD+ | cytosol | - | WP_012470910.1 | -
Alcohol dehydrogenase (ethanol) | Ethanol + NAD+ ⇌ Acetaldehyde + H+ + NADH | cytosol | 1.1.1.71 | WP_012468550.1 or WP_012470910.1 or WP_012471556.1 or WP_041243479.1 | -
Alcohol dehydrogenase  reverse rxn  acetaldehyde   ethanol | Acetaldehyde + H+ + NADH → Ethanol + NAD+ | cytosol | 1.1.1.71 | WP_012470910.1 or WP_041243479.1 | -
Succinyl-CoA:acetate CoA transferase | Acetate + Succinyl-CoA ⇌ Acetyl-CoA + Succinate | cytosol | 2.8.3.18 | WP_012468430.1 or WP_012471044.1 | -